# Phenylalanine, tyrosine and tryptophan biosynthesis - Janthinobacterium lividum
KEGG pathway jlv00400
Organism: Janthinobacterium lividum (Prokaryotes > Bacteria > Betaproteobacteria > Janthinobacterium)
Projected from a reference pathway through KEGG orthologs, so not all of it need apply to this organism.
Class: Metabolism > Amino acid metabolism

Shikimate pathway, phosphoenolpyruvate + erythrose-4P => chorismate (module M00022, complete in this genome)
1. Phosphoenolpyruvate + D-Erythrose 4-phosphate => 2-Dehydro-3-deoxy-D-arabino-heptonate 7-phosphate. Phosphoenolpyruvate + D-Erythrose 4-phosphate + H2O <=> 2-Dehydro-3-deoxy-D-arabino-heptonate 7-phosphate + Orthophosphate (R01826, EC 2.5.1.54). Catalysed by 3-deoxy-7-phosphoheptulonate synthase: aroG (G3257_06685), G3257_25105.
2. 2-Dehydro-3-deoxy-D-arabino-heptonate 7-phosphate => 3-Dehydroquinate. 2-Dehydro-3-deoxy-D-arabino-heptonate 7-phosphate <=> 3-Dehydroquinate + Orthophosphate (R03083, EC 4.2.3.4). Catalysed by shikimate kinase / 3-dehydroquinate synthase: aroB (G3257_03335).
3. 3-Dehydroquinate <=> 3-Dehydroshikimate. 3-Dehydroquinate <=> 3-Dehydroshikimate + H2O (R03084, EC 4.2.1.10). Catalysed by 3-dehydroquinate dehydratase II: aroQ (G3257_25755).
4. 3-Dehydroshikimate <=> Shikimate. Shikimate + NADP+ <=> 3-Dehydroshikimate + NADPH + H+ (R02413, EC 1.1.1.25). Catalysed by shikimate dehydrogenase: aroE (G3257_25715).
5. Shikimate => Shikimate 3-phosphate. ATP + Shikimate <=> ADP + Shikimate 3-phosphate (R02412, EC 2.7.1.71). Catalysed by shikimate kinase / 3-dehydroquinate synthase: aroB.
6. Shikimate 3-phosphate <=> 5-O-(1-Carboxyvinyl)-3-phosphoshikimate. Phosphoenolpyruvate + Shikimate 3-phosphate <=> Orthophosphate + 5-O-(1-Carboxyvinyl)-3-phosphoshikimate (R03460, EC 2.5.1.19). Catalysed by 3-phosphoshikimate 1-carboxyvinyltransferase: aroA (G3257_07825).
7. 5-O-(1-Carboxyvinyl)-3-phosphoshikimate => Chorismate. 5-O-(1-Carboxyvinyl)-3-phosphoshikimate <=> Chorismate + Orthophosphate (R01714, EC 4.2.3.5). Catalysed by chorismate synthase: aroC (G3257_17930).

Tryptophan biosynthesis, chorismate => tryptophan (module M00023, complete in this genome)
1. Chorismate => Anthranilate. Chorismate + Ammonia <=> Anthranilate + Pyruvate + H2O (R00985, EC 4.1.3.27). Catalysed by anthranilate synthase component I: G3257_04630; anthranilate synthase component II: G3257_04625. Alternatively: Chorismate + L-Glutamine <=> Anthranilate + Pyruvate + L-Glutamate (R00986, EC 4.1.3.27). Catalysed by anthranilate synthase component I: G3257_04630; anthranilate synthase component II: G3257_04625.
2. Anthranilate <=> N-(5-Phospho-D-ribosyl)anthranilate. N-(5-Phospho-D-ribosyl)anthranilate + Diphosphate <=> Anthranilate + 5-Phospho-alpha-D-ribose 1-diphosphate (R01073, EC 2.4.2.18). Catalysed by anthranilate phosphoribosyltransferase: trpD (G3257_04620).
3. N-(5-Phospho-D-ribosyl)anthranilate <=> 1-(2-Carboxyphenylamino)-1-deoxy-D-ribulose 5-phosphate (R03509, EC 5.3.1.24). Catalysed by phosphoribosylanthranilate isomerase: G3257_11705, G3257_22635.
4. 1-(2-Carboxyphenylamino)-1-deoxy-D-ribulose 5-phosphate <=> Indoleglycerol phosphate. 1-(2-Carboxyphenylamino)-1-deoxy-D-ribulose 5-phosphate <=> Indoleglycerol phosphate + CO2 + H2O (R03508, EC 4.1.1.48). Catalysed by indole-3-glycerol phosphate synthase: trpC (G3257_04615).
5. Indoleglycerol phosphate <=> L-Tryptophan. L-Serine + Indoleglycerol phosphate <=> L-Tryptophan + D-Glyceraldehyde 3-phosphate + H2O (R02722, EC 4.2.1.20). Catalysed by tryptophan synthase alpha chain: G3257_22625; tryptophan synthase beta chain: trpB (G3257_22630).

Phenylalanine biosynthesis, chorismate => phenylpyruvate => phenylalanine (module M00024, complete in this genome)
1. Chorismate <=> Prephenate (R01715, EC 5.4.99.5). Catalysed by chorismate mutase / prephenate dehydratase: pheA (G3257_07810).
2. Prephenate => Phenylpyruvate. Prephenate <=> Phenylpyruvate + H2O + CO2 (R01373, EC 4.2.1.51). Catalysed by chorismate mutase / prephenate dehydratase: pheA.
3. Phenylpyruvate <=> L-Phenylalanine. L-Phenylalanine + 2-Oxoglutarate <=> Phenylpyruvate + L-Glutamate (R00694, EC 2.6.1.57, 2.6.1.9). Catalysed by histidinol-phosphate aminotransferase: G3257_00555, G3257_07815, G3257_10380; aromatic-amino-acid transaminase: G3257_21805.

Tyrosine biosynthesis, chorismate => HPP => tyrosine (module M00025, complete in this genome)
1. Chorismate <=> Prephenate. Reaction R01715 (pheA), as in step 1 of module M00024.
2. Prephenate <=> 3-(4-Hydroxyphenyl)pyruvate. Prephenate + NAD+ <=> 3-(4-Hydroxyphenyl)pyruvate + CO2 + NADH + H+ (R01728, EC 1.3.1.12). Catalysed by prephenate dehydrogenase: G3257_07820.
3. 3-(4-Hydroxyphenyl)pyruvate <=> L-Tyrosine. L-Tyrosine + 2-Oxoglutarate <=> 3-(4-Hydroxyphenyl)pyruvate + L-Glutamate (R00734, EC 2.6.1.57, 2.6.1.9). Catalysed by histidinol-phosphate aminotransferase: G3257_00555, G3257_07815, G3257_10380; aromatic-amino-acid transaminase: G3257_21805.

Further reactions
* Prephenate => L-Arogenate. Oxaloacetate + L-Arogenate <=> L-Aspartate + Prephenate (R01731, EC 2.6.1.57). Catalysed by aromatic-amino-acid transaminase: G3257_21805.
* L-Arogenate => L-Phenylalanine. L-Arogenate <=> L-Phenylalanine + H2O + CO2 (R00691, EC 4.2.1.51). Catalysed by chorismate mutase / prephenate dehydratase: pheA.
* Shikimate <=> 3-Dehydroshikimate. Shikimate + PQQ <=> 3-Dehydroshikimate + PQQH2 (R02415, EC 1.1.5.8). Catalysed by quinate dehydrogenase (quinone): G3257_15335, G3257_15500.
* Indoleglycerol phosphate <=> Indole. Indoleglycerol phosphate <=> Indole + D-Glyceraldehyde 3-phosphate (R02340, EC 4.2.1.20). Catalysed by tryptophan synthase alpha chain: G3257_22625; tryptophan synthase beta chain: trpB.
* Indole => L-Tryptophan. L-Serine + Indole <=> L-Tryptophan + H2O (R00674, EC 4.2.1.20). Catalysed by tryptophan synthase alpha chain: G3257_22625; tryptophan synthase beta chain: trpB.
* Quinate <=> 3-Dehydroquinate. Quinate + PQQ <=> PQQH2 + 3-Dehydroquinate (R01873, EC 1.1.5.8). Catalysed by quinate dehydrogenase (quinone): G3257_15335, G3257_15500.

Modules complete in this genome
* Shikimate pathway, phosphoenolpyruvate + erythrose-4P => chorismate (M00022)
* Tryptophan biosynthesis, chorismate => tryptophan (M00023)
* Phenylalanine biosynthesis, chorismate => phenylpyruvate => phenylalanine (M00024)
* Tyrosine biosynthesis, chorismate => HPP => tyrosine (M00025)
